gibberellin biosynthesis II (early C-3 hydroxylation)

Organism: Panicum virgatum
Source: SwitchgrassCyc enzyme list, placed on PMN pathways by enzyme name (computationally predicted pathway/genome database)

Identifier: PWY-5036
Pathway class: Gibberellin biosynthesis
Linked pathways: gibberellin A15 (open lactone form) -> gibberellin biosynthesis I (non C-3, non C-13 hydroxylation); gibberellin A12 -> GA12 biosynthesis
Evidence in the reference record: experimental
References: PMID 2236013

Summary (from the reference record of this pathway):
General information: At the time of this review, 136 fully characterized gibberellins (starting with GA1 [PMID 5638147]) have been identified in more than a hundred vascular plant species, seven bacteria and seven fungi [PMID 11986764]. Of these gibberellins only a few have biological activity. Many of the GAs identified early in the history of the discovery of these hormones are the ones which possess the highest biological activity. These include GA1, GA3, GA4, GA5, GA6 and GA7. GA1 is the most active GA for stem elongation in Zea mays and Pisum sativum, while GA4 is the most active GA in Cucurbitaceae and in Arabidopsis thaliana. GA3 (gibberellic acid), on the other hand, has been identified in more than 40 plants and is the major GA in the fungus Gibberella fujikuroi. GA3 is used commercially to promote seed germination, stem elongation and fruit growth. In Lolium, GA5 and GA6 have been shown to enhance flowering, whilst GA1 and GA4 enhanced stem elongation [PMID 12475622]. Gibberellins are diterpenes which, in higher plants, are synthesized in the plastids from glyceraldehyde-3-phosphate and pyruvate via the isopentenyl diphosphate (IPP). They all have either 19 or 20 carbon units grouped into either four or five ring systems (see C20 skeleton and C19 skeleton, respectively). The fifth ring is a lactone ring. GAs containing a tetracyclic ent-gibberellane structure (C20 skeleton) are called C20-GAs, whereas GAs containing a pentacyclic 20-nor-ent-gibberellane structure (C19 skeleton) are called C19-GAs. C20-GAs do not usually have biological activity but can be metabolized to active C19-GAs (note that not all C19-GAs are bioactive). Gibberellins are believed to be synthesized in young tissues of the shoot and also the developing seed. It is uncertain whether young root tissues also produce gibberellins. There is also some evidence that leaves may be the source of some biosynthesis. Active gibberellins show many physiological effects, each depending on the type of gibberellin present as well as the species of plant. Some of the physiological processes stimulated by gibberellins are: i) stimulation of stem elongation by stimulating cell division and elongation, ii) stimulation of bolting/flowering in response to long days, iii) interruption of seed dormancy in plants requiring stratification or light to induce germination, iv) stimulation of enzyme production (α-amylases) in germinating cereal grains for mobilization of seed reserves, v) induction of maleness in dioecious flowers (sex expression), vi) parthenocarpic (seedless) fruit development, and vii) delay of senescence in leaves and citrus fruits. Certain commercial chemicals which are used to stunt growth do so in part because they block the synthesis of gibberellins. Some of these chemicals are phosphon D, amo-1618, cycocel, ancymidol and paclobutrazol (more inhibitors of GA biosynthesis can be found in ). During active growth, the plant will maintain gibberellin homeostasis by metabolizing most gibberellins by rapid hydroxylation to inactive conjugates. Active gibberellin A3 is degraded much slower which helps to explain the symptoms observed in the disease bakanae caused by the rice pathogen Gibberella fujikuroi. This pathogen produces large amounts of GA3 which it secretes. Inactive conjugates might be stored or translocated via the phloem and xylem before their release (activation) at the proper time and in the proper tissue. This pathway: GA12, the first true gibberellin is synthesized in plastids (see GA12 biosynthesis). It is then further oxidized in the cytosol to a wide range of gibberellins. Depending on the sequence of hydroxylation at the 3β- and 13-positions, parallel pathways branch from GA12 to the C19-GAs, the number and prevalence of these branch pathways varying from species to species. The presence of the early C3-hydroxylation branch pathway, a pathway originating from GA12 and leading to the hydroxylated C19 GA4 via formation of GA14 has been demonstrated in particular in the developing seedlings and endosperm of the pumpkin Cucurbita maxima [PMID 6126862, 9286114]. It was also shown that GA15 could be the subject of C3-hydroxylation, thereby linking the C-3 hydroxylation pathway to the gibberellin biosynthesis I (non C-3, non C-13 hydroxylation). Enzymes: The reactions of this pathway are catalyzed by 2-oxoglutarate-dependent dioxygenases. The first enzyme, gibberellin 3β-hydroxylase catalyzes the hydroxylation of the C-3 carbon of GA12 or GA15. These enzymes generally have broad spectrum of substrates and do not therefore specifically catalyze the early C-3 hydroxylation but also the 3β-hydroxylation reactions of late C-3 hydroxylation pathways. (Note: one pumpkin enzyme encoded by G-9087, however, was shown to specifically catalyze the late C-3 hydroxylation of GA9 to GA4). Gibberellin 20-oxidase, catalyzes the removal of C-20, thereby forming the C19-skeleton in GA4. This enzyme performs the sequential oxidation of C-20 to the alcohol and aldehyde, followed by the removal of the C atom through formation of the 4, 10-lactone ring. The alcohol intermediates (GA15 and GA37) must be in their open lactone form (free alcohol) to be catalyzed by the enzyme. Those gibberellins are however extracted from plants in their closed δ-lactone form (gibberellin A15 (closed lactone form) and gibberellin A37 (closed lactone form)) which is no longer oxidized by GA20-oxidases. Although it is not certain whether this form occurs naturally in planta or is an artifact of the extraction procedure, it is interesting to note that spinach cell-free extracts contain an enzyme able to catalyze the conversion of the δ-lactone form to some free alcohol forms.

Steps:
1. gibberellin A12 + 2-oxoglutarate + dioxygen => gibberellin A14 + succinate + CO2 (EC 1.14.11; RXN-6544)
   no enzyme is linked to this step in the database
2. gibberellin A14 + dioxygen + 2-oxoglutarate => gibberellin A37 + CO2 + succinate (EC 1.14.11; RXN-7589)
   enzyme: (gibberellin-14), 2-oxoglutarate:oxygen oxidoreductase, encoded by Pavir.7NG376321
3. gibberellin A15 (open lactone form) + 2-oxoglutarate + dioxygen => gibberellin A37 + succinate + CO2 (EC 1.14.11; RXN-6522)
   no enzyme is linked to this step in the database
4. gibberellin A37 + 2-oxoglutarate + dioxygen => gibberellin A36 + succinate + CO2 + H2O (EC 1.14.11; RXN-7590)
   no enzyme is linked to this step in the database
   follows step 2
5. gibberellin A36 + dioxygen + 2-oxoglutarate + NADP+ => gibberellin A4 + succinate + 2 CO2 + NADPH (EC 1.14.11; RXN-7591)
   enzyme: (gibberellin-36), 2-oxoglutarate:oxygen oxidoreductase, encoded by Pavir.7NG376321

Genes (1): Pavir.7NG376321
